UMP biosynthesis via salvage pathway in Streptomyces liliifuscus

Class: Pyrimidine metabolism. Proteins placed by automatic annotation (unreviewed entries).

Sub-pathway: UMP from uracil
Step 1 of 1: uracil phosphoribosyltransferase (EC 2.4.2.9). Genes: upp (JEQ17_22415, A0A7T7I6X8)
  UMP + diphosphate = 5-phospho-alpha-D-ribose 1-diphosphate + uracil [RHEA:13017]
